Organism: Rubrivivax gelatinosus IL144. Proteins placed by automatic annotation (unreviewed entries).

Sub-pathway: 2-oxobutanoate from L-threonine
Step 1 of 1: threonine ammonia-lyase (EC 4.3.1.19). Genes: ilvA (RGE_08060, I0HMB2)
  L-threonine = 2-oxobutanoate + NH4(+) [RHEA:22108]

Sub-pathway: L-isoleucine from 2-oxobutanoate
Step 1 of 4: acetolactate synthase (EC 2.2.1.6). Genes: ilvH (RGE_28060, I0HT08), ilvI (RGE_28070, I0HT09)
  2 pyruvate + H(+) = (2S)-2-acetolactate + CO2 [RHEA:25249]
Step 2 of 4: ketol-acid reductoisomerase (NADP(+)) (EC 1.1.1.86); ketol-acid reductoisomerase [NAD(P)(+)] (EC 1.1.1.383). Genes: ilvC (RGE_28050, I0HT07)
  (2R)-2,3-dihydroxy-3-methylbutanoate + NADP(+) = (2S)-2-acetolactate + NADPH + H(+) [RHEA:22068]
  (2R,3R)-2,3-dihydroxy-3-methylpentanoate + NADP(+) = (S)-2-ethyl-2-hydroxy-3-oxobutanoate + NADPH + H(+) [RHEA:13493]
Step 3 of 4: dihydroxy-acid dehydratase (EC 4.2.1.9). Genes: ilvD (RGE_17640, I0HQ18)
  (2R,3R)-2,3-dihydroxy-3-methylpentanoate = (S)-3-methyl-2-oxopentanoate + H2O [RHEA:27694]
  (2R)-2,3-dihydroxy-3-methylbutanoate = 3-methyl-2-oxobutanoate + H2O [RHEA:24809]
Step 4 of 4: branched-chain-amino-acid transaminase (EC 2.6.1.42). Genes: ilvE (RGE_01640, I0HKH2)
  L-leucine + 2-oxoglutarate = 4-methyl-2-oxopentanoate + L-glutamate [RHEA:18321]
  L-valine + 2-oxoglutarate = 3-methyl-2-oxobutanoate + L-glutamate [RHEA:24813]
  L-isoleucine + 2-oxoglutarate = (S)-3-methyl-2-oxopentanoate + L-glutamate [RHEA:24801]

Pathway: L-isoleucine biosynthesis (amino-acid biosynthesis) in Rubrivivax gelatinosus IL144.
